Lipopolysaccharide Biosynthesis / Recycling in Bacillus vireti DSM 15602
Subsystem of EMBL GEMs Bacillus vireti DSM 15602, a genome-scale metabolic model of Bacillus vireti DSM 15602. It holds 44 reactions and 13 genes.
The model file names no subsystems; reactions are grouped by the subsystem or pathway that their identifiers have in BiGG, VMH, KEGG or MetaCyc, so a group may be only a fragment of its pathway.

- D-Arabinose 5-phosphate + H2O + Phosphoenolpyruvate -> 3-Deoxy-D-manno-octulosonate 8-phosphate + Phosphate in the cytosol. 3-deoxy -D-manno-octulosonic -acid 8-phosphate synthase (EC 2.5.1.55), encoded by WP_082195687.1.
- H2O + 3-Deoxy-D-manno-octulosonate 8-phosphate -> 3-Deoxy-D-manno-2-octulosonate + Phosphate in the cytosol. 3-deoxy-manno-octulosonate-8-phosphatase (EC 3.1.3.45), encoded by WP_024029570.1.
- Acetyl-CoA + Rhamanosyl-N-acetylglucosamyl-undecaprenyl diphosphate -> O-acetyl-rhamanosyl-N-acetylglucosamyl-undecaprenyl diphosphate + CoA in the cytosol. Rhamanosyl-N-acetylglucosamyl-undecaprenyl diphosphate O-acetyltransferase (LPS O16 antigen biosynthesis), encoded by WP_024027974.1.
- O-acetyl-rhamanosyl-N-acetylglucosamyl-undecaprenyl diphosphate + UDPglucose -> Glucosyl-O-acetyl-rhamanosyl-N-acetylglucosamyl-undecaprenyl diphosphate + H+ + UDP in the cytosol. Glucosyltransferase I (LPS O16 antigen biosynthesis), no gene assigned.
- Glucosyl-O-acetyl-rhamanosyl-N-acetylglucosamyl-undecaprenyl diphosphate + UDP-D-galacto-1,4-furanose -> Galactofuranosyl-glucosyl-O-acetyl-rhamanosyl-N-acetylglucosamyl-undecaprenyl diphosphate + H+ + UDP in the cytosol. Galactofuranosyltransferase (LPS O16 antigen biosynthesis), no gene assigned.
- Galactofuranosyl-glucosyl-O-acetyl-rhamanosyl-N-acetylglucosamyl-undecaprenyl diphosphate + UDPglucose -> H+ + O16 antigen undecaprenyl diphosphate + UDP in the cytosol. Glucosyltransferase II (LPS O16 antigen biosynthesis), no gene assigned.
- O16 antigen undecaprenyl diphosphate [cytosol] -> O16 antigen undecaprenyl diphosphate [periplasm]. O16 antigen (flippase, cytoplasm to periplasm), encoded by WP_024027488.1.
- 2 O16 antigen undecaprenyl diphosphate -> H+ + (O16 antigen)x2 undecaprenyl diphosphate + Undecaprenyl diphosphate in the periplasm. O16 antigen polymerase (periplasm), no gene assigned.
- (O16 antigen)x2 undecaprenyl diphosphate + O16 antigen undecaprenyl diphosphate -> H+ + (O16 antigen)x3 undecaprenyl diphosphate + Undecaprenyl diphosphate in the periplasm. O16 antigen polymerase (periplasm), no gene assigned.
- (O16 antigen)x3 undecaprenyl diphosphate + O16 antigen undecaprenyl diphosphate -> H+ + (O16 antigen)x4 undecaprenyl diphosphate + Undecaprenyl diphosphate in the periplasm. O16 antigen polymerase (periplasm), no gene assigned.
- Core oligosaccharide lipid A + (O16 antigen)x4 undecaprenyl diphosphate -> H+ + (O16 antigen)x4 core oligosaccharide lipid A + Undecaprenyl diphosphate in the periplasm. O16 anitgen (x4) ligase (periplasm), no gene assigned.
- (O16 antigen)x4 core oligosaccharide lipid A [periplasm] -> (O16 antigen)x4 core oligosaccharide lipid A [extracellular space]. O16 antigen (x4) core oligosaccharide lipid A transport (periplasm to extracellular), no gene assigned.
- Sedoheptulose 7-phosphate -> D-Glycero-D-manno-heptose 7-phosphate in the cytosol. Sedoheptulose 7-phosphate isomerase (EC 5.3.1.28), encoded by WP_024027003.1 or WP_024029547.1.
- ATP + D-Glycero-D-manno-heptose 7-phosphate -> ADP + D-Glycero-D-manno-heptose 1,7-bisphosphate + H+ in the cytosol. D-glycero-D-manno-heptose 7-phosphate kinase, encoded by WP_024029588.1 or WP_047771483.1.
- D-Glycero-D-manno-heptose 1,7-bisphosphate + H2O -> D-Glycero-D-manno-heptose 1-phosphate + Phosphate in the cytosol. D-glycero-D-manno-heptose 1,7-bisphosphate phosphatase, no gene assigned.
- ATP + D-Glycero-D-manno-heptose 1-phosphate + H+ -> ADP-D-glycero-D-manno-heptose + Diphosphate in the cytosol. D-glycero-D-manno-hepose 1-phosphate adenyltransferase (EC 2.7.7.70), encoded by WP_024029588.1 or WP_047771483.1.
- ADP-D-glycero-D-manno-heptose -> ADP-L-glycero-D-manno-heptose in the cytosol. ADP-D-glycero-D-manno-heptose epimerase (EC 5.1.3.20), encoded by WP_047771876.1.
- ADP-L-glycero-D-manno-heptose + KDO(2)-lipid (A) -> ADP + H+ + Heptosyl-kdo2-lipidA in the cytosol. Heptosyltransferase I (LPS core synthesis) (EC 2.4), no gene assigned.
- ADP-L-glycero-D-manno-heptose + Heptosyl-kdo2-lipidA -> ADP + H+ + Heptosyl-heptosyl-kdo2-lipidA in the cytosol. Heptosyltransferase II (LPS core synthesis) (EC 2), no gene assigned.
- ATP + Heptosyl-heptosyl-kdo2-lipidA -> ADP + H+ + Phospho-heptosyl-heptosyl-kdo2-lipidA in the cytosol. LPS heptose kinase I (LPS core synthesis), no gene assigned.
- ADP-L-glycero-D-manno-heptose + Phospho-heptosyl-heptosyl-kdo2-lipidA -> ADP + H+ + Heptosyl-phospho-heptosyl-heptosyl-kdo2-lipidA in the cytosol. Heptosyltransferase III (LPS core synthesis), no gene assigned.
- ATP + Heptosyl-phospho-heptosyl-heptosyl-kdo2-lipidA -> ADP + H+ + Phospho-heptosyl-phospho-heptosyl-heptosyl-kdo2-lipidA in the cytosol. LPS heptose kinase II (LPS core synthesis), no gene assigned.
- CMP-3-deoxy-D-manno-octulosonate + Phospho-heptosyl-phospho-heptosyl-heptosyl-kdo2-lipidA -> CMP + H+ + Kdo-phospho-heptosyl-phospho-heptosyl-heptosyl-kdo2-lipidA in the cytosol. 3-deoxy-D-manno-octulosonic acid transferase III (LPS core biosynthesis), no gene assigned.
- DTDP-L-rhamnose + Kdo-phospho-heptosyl-phospho-heptosyl-heptosyl-kdo2-lipidA -> DTDP + H+ + Inner core oligosaccharide lipid A (E coli) in the cytosol. Rhamnosyltransferase I (LPS core biosynthesis), no gene assigned.
- Inner core oligosaccharide lipid A (E coli) + UDPglucose -> Glucosyl-inner core oligosaccharide lipid A + H+ + UDP in the cytosol. Glucosyltransferase I (LPS core synthesis), encoded by WP_024029600.1.
- Glucosyl-inner core oligosaccharide lipid A + UDPglucose -> Galactosyl-glucosyl-inner core oligosaccharide lipid A + H+ + UDP in the cytosol. Galactosyltransferase I (LPS core synthesis), no gene assigned.
- Galactosyl-glucosyl-inner core oligosaccharide lipid A + UDPglucose -> Glucosyl-galactosyl-glucosyl-inner core oligosaccharide lipid A + H+ + UDP in the cytosol. Glucosyltransferase II (LPS core synthesis), no gene assigned.
- Glucosyl-galactosyl-glucosyl-inner core oligosaccharide lipid A + UDPglucose -> Glucosyl-glucosyl-galactosyl-glucosyl-inner core oligosaccharide lipid A + H+ + UDP in the cytosol. Glucosyltransferase III (LPS core synthesis), no gene assigned.
- ADP-L-glycero-D-manno-heptose + Glucosyl-glucosyl-galactosyl-glucosyl-inner core oligosaccharide lipid A -> ADP + Core oligosaccharide lipid A + H+ in the cytosol. Heptosyltransferase IV (LPS core synthesis) (EC 2.4.1.56), no gene assigned.
- ATP [cytosol] + Core oligosaccharide lipid A [cytosol] + H2O [cytosol] -> ADP [cytosol] + H+ [cytosol] + Phosphate [cytosol] + Core oligosaccharide lipid A [periplasm]. Core oligosaccharide lipid A transport via ABC system (periplasm), encoded by WP_024029450.1 or WP_024030394.1.
- Core oligosaccharide lipid A [periplasm] -> Core oligosaccharide lipid A [extracellular space]. Core oligosaccharide lipid A transport via vector (periplasm to extracellular), no gene assigned.
- (R)-3-Hydroxytetradecanoyl-[acyl-carrier protein] + UDP-N-acetyl-D-glucosamine <-> Acyl carrier protein + UDP-3-O-(3-hydroxytetradecanoyl)-N-acetylglucosamine in the cytosol. UDP-N-acetylglucosamine acyltransferase (EC 2.3.1.129), no gene assigned.
- H2O + UDP-3-O-(3-hydroxytetradecanoyl)-N-acetylglucosamine -> Acetate + UDP-3-O-(3-hydroxytetradecanoyl)-D-glucosamine in the cytosol. UDP-3-O-acetylglucosamine deacetylase (EC 3.5.1.108), no gene assigned.
- (R)-3-Hydroxytetradecanoyl-[acyl-carrier protein] + UDP-3-O-(3-hydroxytetradecanoyl)-D-glucosamine -> Acyl carrier protein + H+ + UDP-2,3-bis(3-hydroxytetradecanoyl)glucosamine in the cytosol. UDP-3-O-(3-hydroxymyristoyl)glucosamine acyltransferase (EC 2.3.1.191), no gene assigned.
- 2,3-Bis(3-hydroxytetradecanoyl)-beta-D-glucosaminyl 1-phosphate + UDP-2,3-bis(3-hydroxytetradecanoyl)glucosamine -> H+ + Lipid A Disaccharide + UDP in the cytosol. Lipid A disaccaride synthase (EC 2.4.1.182), no gene assigned.
- ATP + Lipid A Disaccharide -> ADP + H+ + 2,3,2'3'-Tetrakis(beta-hydroxymyristoyl)-D-glucosaminyl-1,6-beta-D-glucosamine 1,4'-bisphosphate in the cytosol. Tetraacyldisaccharide 4'kinase (EC 2.7.1.130), no gene assigned.
- CMP-3-deoxy-D-manno-octulosonate + 2,3,2'3'-Tetrakis(beta-hydroxymyristoyl)-D-glucosaminyl-1,6-beta-D-glucosamine 1,4'-bisphosphate -> CMP + H+ + KDO-lipid IV(A) in the cytosol. 3-deoxy-D-manno-octulosonic acid transferase (EC 2.4.99.12), no gene assigned.
- CMP-3-deoxy-D-manno-octulosonate + KDO-lipid IV(A) -> CMP + H+ + KDO(2)-lipid IV(A) in the cytosol. 3-deoxy-D-manno-octulosonic acid transferase (EC 2.4.99.13), no gene assigned.
- Dodecanoyl-ACP (n-C12:0ACP) + KDO(2)-lipid IV(A) -> Acyl carrier protein + KDO(2)-lipid IV(A) with laurate in the cytosol. Endotoxin Synthesis (lauroyl transferase) (EC 2.3.1.241), no gene assigned.
- KDO(2)-lipid IV(A) with laurate + Myristoyl-ACP (n-C14:0ACP) -> Acyl carrier protein + KDO(2)-lipid (A) in the cytosol. Endotoxin Synthesis (myristoyl transferase) (EC 2.3.1.243), no gene assigned.
- ATP [cytosol] + H2O [cytosol] + KDO(2)-lipid (A) [cytosol] -> ADP [cytosol] + H+ [cytosol] + Phosphate [cytosol] + KDO(2)-lipid (A) [periplasm]. Lipid A transport via ABC system (periplasm), encoded by WP_024029450.1 or WP_024030394.1 or WP_024030824.1.
- KDO(2)-lipid (A) [periplasm] -> KDO(2)-lipid (A) [extracellular space]. Lipid A transport via vector (periplasm to extracellular), no gene assigned.
- H2O + UDP-2,3-bis(3-hydroxytetradecanoyl)glucosamine -> 2 H+ + 2,3-Bis(3-hydroxytetradecanoyl)-beta-D-glucosaminyl 1-phosphate + UMP in the cytosol. UDP-sugar hydrolase (EC 3.6.1.54), no gene assigned.
- Undecaprenyl phosphate [periplasm] -> Undecaprenyl phosphate [cytosol]. Undecaprenyl phosphate transport (cytoplasm to periplasm), no gene assigned.